# Cxcl14
Organism: Mus musculus (translated from human by orthology)
Identifier: Q9WUQ5
Protein name: C-X-C motif chemokine 14

Regulation collected from pathway and interaction resources:
1. Sp1 induces transcription of Cxcl14 [CytReg, ExTRI, TRRUST, DoRothEA confidence D; PMID 10644332, 22382027, 7479086]
2. Bcl6 (B-cell lymphoma 6 protein homolog) induces transcription of Cxcl14 [CytReg; PMID 21106671]
3. Gli1 (Transcription activator GLI1) induces transcription of Cxcl14 [TFactS; PMID 19095649]
4. Irf8 (Interferon regulatory factor 8) represses transcription of Cxcl14 [CytReg; PMID 21731497]